# PRLH
Organism: Ovis aries
Protein name: Prolactin-releasing peptide

Receptors in cell-cell communication lists:
1. NPFFR1: listed by ConnectomeDB2025; inferred from the human pair; PMID 23911743
2. NPFFR2: listed by ConnectomeDB2025; inferred from the human pair; PMID 23911743
3. PRLHR: listed by ConnectomeDB2025; inferred from the human pair; PMID 11030716, 9607765